XMP biosynthesis via de novo pathway in Oceanicella actignis

Class: Purine metabolism. Proteins placed by automatic annotation (unreviewed entries).

Sub-pathway: XMP from IMP
Step 1 of 1: IMP dehydrogenase (EC 1.1.1.205). Genes: guaB (SAMN05216200_11614, A0A1M7U3E1)
  IMP + NAD(+) + H2O = XMP + NADH + H(+) [RHEA:11708]
